NAD(+) biosynthesis in Streptomyces tsukubensis NRRL18488

Class: Cofactor biosynthesis. Proteins placed by automatic annotation (unreviewed entries).

Sub-pathway: iminoaspartate from L-aspartate (oxidase route)
Step 1 of 1: L-aspartate oxidase (EC 1.4.3.16). Genes: STSU_014745 (A0A7G3UQY3)
  L-aspartate + O2 = iminosuccinate + H2O2 [RHEA:25876]

Sub-pathway: nicotinate D-ribonucleotide from nicotinate
Step 1 of 1: nicotinate phosphoribosyltransferase (EC 6.3.4.21). Genes: STSU_023285 (I2MYV1)
  5-phospho-alpha-D-ribose 1-diphosphate + nicotinate + ATP + H2O = nicotinate beta-D-ribonucleotide + ADP + phosphate + diphosphate [RHEA:36163]

Sub-pathway: quinolinate from L-kynurenine
Step 2 of 3: kynureninase (EC 3.7.1.3). Genes: kynU (STSU_016250, I2N2U4)
  3-hydroxy-L-kynurenine + H2O = 3-hydroxyanthranilate + L-alanine + H(+) [RHEA:25143]
  L-kynurenine + H2O = anthranilate + L-alanine + H(+) [RHEA:16813]

Sub-pathway: quinolinate from iminoaspartate
Step 1 of 1: quinolinate synthase (EC 2.5.1.72). Genes: nadA (STSU_026410, A0A7G3URA5)
  iminosuccinate + dihydroxyacetone phosphate = quinolinate + phosphate + 2 H2O + H(+) [RHEA:25888]

Sub-pathway: nicotinate D-ribonucleotide from quinolinate
Step 1 of 1: nicotinate-nucleotide diphosphorylase (carboxylating) (EC 2.4.2.19). Genes: STSU_014740 (A0A7G3UCW8)
  nicotinate beta-D-ribonucleotide + CO2 + diphosphate = quinolinate + 5-phospho-alpha-D-ribose 1-diphosphate + 2 H(+) [RHEA:12733]

Sub-pathway: deamido-NAD(+) from nicotinate D-ribonucleotide
Step 1 of 1: nicotinate-nucleotide adenylyltransferase (EC 2.7.7.18). Genes: nadD (STSU_024610, I2MY29)
  nicotinate beta-D-ribonucleotide + ATP + H(+) = deamido-NAD(+) + diphosphate [RHEA:22860]

Sub-pathway: NAD(+) from deamido-NAD(+) (L-Gln route)
Step 1 of 1: NAD(+) synthase (glutamine-hydrolyzing) (EC 6.3.5.1). Genes: nadE (STSU_025970, I2MXC5)
  deamido-NAD(+) + L-glutamine + ATP + H2O = L-glutamate + AMP + diphosphate + NAD(+) + H(+) [RHEA:24384]
